Linoleic acid metabolism - Nelumbo nucifera (sacred lotus)
KEGG pathway nnu00591
Organism: Nelumbo nucifera (sacred lotus) (Eukaryotes > Plants > Eudicots > Lotus family)
Genes are placed on KEGG's reference pathway by orthology. The organism may not use every step.
Class: Metabolism > Lipid metabolism

## Reactions
- Phosphatidylcholine => Linoleate. Phosphatidylcholine + H2O <=> 1-Acyl-sn-glycero-3-phosphocholine + Linoleate (R07064, EC 3.1.1.4). Catalysed by secretory phospholipase A2: 104601566, 104601567; TAG lipase / steryl ester hydrolase / phospholipase A2 / LPA acyltransferase: 104608865, 104612009.
- Linoleate => (9Z,11E)-(13S)-13-Hydroperoxyoctadeca-9,11-dienoic acid. Linoleate + Oxygen <=> (9Z,11E)-(13S)-13-Hydroperoxyoctadeca-9,11-dienoic acid (R03626, EC 1.13.11.12). Catalysed by lipoxygenase: LOX6 (104591662), 104597527, 104600542, 104603494, 104603495, 104605310, 104609274.
- Linoleate => 9(S)-HPODE. Linoleate + Oxygen <=> 9(S)-HPODE (R07057, EC 1.13.11.58). Catalysed by linoleate 9S-lipoxygenase: 104596509, 104611974.
